Organism: Sphingomonas rubra. Proteins placed by automatic annotation (unreviewed entries).

Sub-pathway: 5-aminolevulinate from glycine
Step 1 of 1: 5-aminolevulinate synthase (EC 2.3.1.37). Genes: SAMN04488241_10361 (A0A1I5R8C9)
  succinyl-CoA + glycine + H(+) = 5-aminolevulinate + CO2 + CoA [RHEA:12921]

Sub-pathway: coproporphyrinogen-III from 5-aminolevulinate
Step 1 of 4: porphobilinogen synthase (EC 4.2.1.24). Genes: SAMN04488241_104133 (A0A1I5RUI4)
  2 5-aminolevulinate = porphobilinogen + 2 H2O + H(+) [RHEA:24064]
Step 2 of 4: hydroxymethylbilane synthase (EC 2.5.1.61). Genes: hemC (SAMN04488241_10947, A0A1I5TTW0)
  4 porphobilinogen + H2O = hydroxymethylbilane + 4 NH4(+) [RHEA:13185]

Sub-pathway: protoporphyrin-IX from protoporphyrinogen-IX
Step 1 of 1. Genes: SAMN04488241_103182 (A0A1I5RDQ5)
  protoporphyrinogen IX + 3 A = protoporphyrin IX + 3 AH2 [RHEA:62000]

Not placed at a step:
Other members. Genes: SAMN04488241_103181 (A0A1I5RDA5)

Pathway: protoporphyrin-IX biosynthesis (porphyrin-containing compound metabolism) in Sphingomonas rubra.
